Gluconeogenesis in Nocardiopsis composta

Class: Carbohydrate biosynthesis. Proteins placed by automatic annotation (unreviewed entries).

Member: phosphoenolpyruvate carboxykinase (GTP) (EC 4.1.1.32). Genes: pckG (HDA36_004498, A0A7W8QQM0)
  oxaloacetate + GTP = phosphoenolpyruvate + GDP + CO2 [RHEA:10388]
Member: fructose-bisphosphatase (EC 3.1.3.11). Genes: HDA36_004633 (A0A7W8QQW7)
  beta-D-fructose 1,6-bisphosphate + H2O = beta-D-fructose 6-phosphate + phosphate [RHEA:11064]
Member: triose-phosphate isomerase (EC 5.3.1.1). Genes: tpiA (HDA36_001970, A0A7W8QM01), HDA36_001492 (A0A7W8VCX2)
  D-glyceraldehyde 3-phosphate = dihydroxyacetone phosphate [RHEA:18585]
